Gut microbiome atlas model msp_1373: Tyrosine metabolism
Organism: unclassified Clostridiales 2 (metagenomic species pangenome msp_1373)
10 reactions.
The model file names no subsystems; reactions are grouped by the subsystem or pathway that their identifiers have in BiGG, VMH, KEGG or MetaCyc, so a group may be only a fragment of its pathway.

reaction | equation | compartment | EC | gene rule | PMID
rxn01825: Homogentisate:oxygen 1,2-oxidoreductase (decyclizing) | O2 + Homogentisate → H+ + 4-Maleylacetoacetate | cytosol | 1.13.11.5 | - | -
rxn02276: 4-Maleylacetoacetate cis-trans-isomerase | 4-Maleylacetoacetate ⇌ Fumarylacetoacetate | cytosol | 5.2.1.2 | - | -
rxn00993: 4-Fumarylacetoacetate fumarylhydrola | H2O + Fumarylacetoacetate → H+ + Fumarate + Acetoacetate | cytosol | 3.7.1.2 | - | -
rxn01838: S-Adenosyl-L-methionine:catechol O-methyltransferase | S-Adenosyl-L-methionine + Arterenol → S-Adenosyl-homocysteine + H+ + L-Normetanephrine | cytosol | 2.1.1.6 | - | -
rxn02367: S-Adenosyl-L-methionine:catechol O-methyltransferase | S-Adenosyl-L-methionine + Homoprotocatechuate ⇌ S-Adenosyl-homocysteine + H+ + Homovanillate | cytosol | 2.1.1.6 | - | -
rxn03339: S-Adenosyl-L-methionine:catechol O-methyltransferase | S-Adenosyl-L-methionine + Dihydroxymandelic acid ⇌ S-Adenosyl-homocysteine + H+ + Vanillylmandelic acid | cytosol | 2.1.1.6 | - | -
rxn02088: S-Adenosyl-L-methionine:catechol O-methyltransferase | S-Adenosyl-L-methionine + L-Adrenaline → S-Adenosyl-homocysteine + H+ + L-Metanephrine | cytosol | 2.1.1.6 | - | -
rxn02994: S-Adenosyl-L-methionine:catechol O-methyltransferase | S-Adenosyl-L-methionine + Dopamine → S-Adenosyl-homocysteine + H+ + 3-Methoxytyramine | cytosol | 2.1.1.6 | - | -
rxn03333: 3,4-Dihydroxyphenylethyleneglycol:NAD+ oxidoreductase | NADH + H+ + 3,4-Dihydroxymandelaldehyde → NAD + 3,4-Dihydroxyphenylethyleneglycol | cytosol | 1.1.1.1 | - | -
rxn03334: S-Adenosyl-L-methionine:catechol O-methyltransferase | S-Adenosyl-L-methionine + 3,4-Dihydroxyphenylethyleneglycol → S-Adenosyl-homocysteine + H+ + 3-Methoxy-4-hydroxyphenylethyleneglycol | cytosol | 2.1.1.6 | - | -